(R)-pantothenate biosynthesis in Serratia ficaria

Class: Cofactor biosynthesis. Proteins placed by automatic annotation (unreviewed entries).

Sub-pathway: (R)-pantoate from 3-methyl-2-oxobutanoate
Step 1 of 2: 3-methyl-2-oxobutanoate hydroxymethyltransferase (EC 2.1.2.11). Genes: panB (SAMEA4384070_04111, A0A240CCN6)
  (6R)-5,10-methylene-5,6,7,8-tetrahydrofolate + 3-methyl-2-oxobutanoate + H2O = 2-dehydropantoate + (6S)-5,6,7,8-tetrahydrofolate [RHEA:11824]
Step 2 of 2: 2-dehydropantoate 2-reductase (EC 1.1.1.169). Genes: panE (SAMEA4384070_01107, A0A240BFQ5), SAMEA4384070_03206 (A0A240C642)
  (R)-pantoate + NADP(+) = 2-dehydropantoate + NADPH + H(+) [RHEA:16233]

Sub-pathway: beta-alanine from L-aspartate
Step 1 of 1: aspartate 1-decarboxylase (EC 4.1.1.11). Genes: panD (SAMEA4384070_04113, A0A240CAG7)
  L-aspartate + H(+) = beta-alanine + CO2 [RHEA:19497]

Sub-pathway: (R)-pantothenate from (R)-pantoate and beta-alanine
Step 1 of 1: pantoate--beta-alanine ligase (AMP-forming) (EC 6.3.2.1). Genes: panC (SAMEA4384070_04112, A0A240CAL5)
  (R)-pantoate + beta-alanine + ATP = (R)-pantothenate + AMP + diphosphate + H(+) [RHEA:10912]
